# RNA processing > organelle machinery > RNA modification > C-to-U RNA editing > PPR-type RNA editing factor activities > RNA editing factor (PGN)

Organism: Acer truncatum
Source: MapMan bin assignment (PLAZA 5.0)

Genes assigned to this bin (1):
- Atru.chr2.238

Identifier: 16.11.3.3.4.64
Parent bin: RNA processing > organelle machinery > RNA modification > C-to-U RNA editing > PPR-type RNA editing factor activities
